# Coenzyme metabolism > tetrapyrrol biosynthesis > 5-aminolevulinic acid formation > glutamate-1-semialdehyde-2,1-aminomutase

Organism: Oryza brachyantha
Source: MapMan bin assignment (PLAZA 5.0)

Genes assigned to this bin (1):
- LOC102701195 (glutamate-1-semialdehyde 2,1-aminomutase, chloroplastic)

Identifier: 7.12.1.4
Parent bin: Coenzyme metabolism > tetrapyrrol biosynthesis > 5-aminolevulinic acid formation
